Lipopolysaccharide Biosynthesis / Recycling in Chelonobacter oris 1662
Subsystem of EMBL GEMs Chelonobacter oris 1662, a genome-scale metabolic model of Chelonobacter oris 1662. It holds 48 reactions and 37 genes.
The model file names no subsystems; reactions are grouped by the subsystem or pathway that their identifiers have in BiGG, VMH, KEGG or MetaCyc, so a group may be only a fragment of its pathway.

1. Enterobacterial common antigen transferase (flippase, cytoplasm to periplasm)
   Undecaprenyl-diphospho N-acetylglucosamine-N-acetylmannosaminuronate-N-acetamido-4,6-dideoxy-D-galactose [cytosol] → Undecaprenyl-diphospho N-acetylglucosamine-N-acetylmannosaminuronate-N-acetamido-4,6-dideoxy-D-galactose [periplasm]
   Genes: WP_034617871.1

2. Enterobacterial common antigen polymerase (periplasm)
   2 Undecaprenyl-diphospho N-acetylglucosamine-N-acetylmannosaminuronate-N-acetamido-4,6-dideoxy-D-galactose → (enterobacterial common antigen)x2 undecaprenyl-diphosphate + H+ + Undecaprenyl diphosphate  (periplasm)
   Genes: WP_034617882.1 and WP_034617974.1

3. Enterobacterial common antigen polymerase (periplasm)
   (enterobacterial common antigen)x2 undecaprenyl-diphosphate + Undecaprenyl-diphospho N-acetylglucosamine-N-acetylmannosaminuronate-N-acetamido-4,6-dideoxy-D-galactose → (enterobacterial common antigen)x3 undecaprenyl-diphosphate + H+ + Undecaprenyl diphosphate  (periplasm)
   Genes: WP_034617882.1 and WP_034617974.1

4. Enterobacterial common antigen polymerase (periplasm)
   (enterobacterial common antigen)x3 undecaprenyl-diphosphate + Undecaprenyl-diphospho N-acetylglucosamine-N-acetylmannosaminuronate-N-acetamido-4,6-dideoxy-D-galactose → (enterobacterial common antigen)x4 undecaprenyl-diphosphate + H+ + Undecaprenyl diphosphate  (periplasm)
   Genes: WP_034617882.1 and WP_034617974.1

5. Enterobacterial common antigen (x4) O-antigen ligase (periplasm)
   Core oligosaccharide lipid A + (enterobacterial common antigen)x4 undecaprenyl-diphosphate → (enterobacterial common antigen)x4 core oligosaccharide lipid A + H+ + Undecaprenyl diphosphate  (periplasm)

6. Enterobacterial common antigen (x4) core oligosaccharide lipid A transport via ABC system (periplasm to extracellular)
   ATP [cytosol] + H2O [cytosol] + (enterobacterial common antigen)x4 core oligosaccharide lipid A [periplasm] → ADP [cytosol] + H+ [cytosol] + Phosphate [cytosol] + (enterobacterial common antigen)x4 core oligosaccharide lipid A [extracellular space]
   Genes: WP_034612879.1 and WP_034612882.1 and WP_034617044.1 and WP_034617046.1 and WP_034617049.1

7. KDO(2)-lipid IV A transport via ABC system (periplasm to extracellular)
   ATP [cytosol] + H2O [cytosol] + KDO(2)-lipid IV(A) [periplasm] → ADP [cytosol] + H+ [cytosol] + Phosphate [cytosol] + KDO(2)-lipid IV(A) [extracellular space]
   Genes: WP_034612879.1 and WP_034612882.1 and WP_034617044.1 and WP_034617046.1 and WP_034617049.1

8. 3-deoxy -D-manno-octulosonic -acid 8-phosphate synthase, EC 2.5.1.55
   D-Arabinose 5-phosphate + H2O + Phosphoenolpyruvate → 3-Deoxy-D-manno-octulosonate 8-phosphate + Phosphate  (cytosol)
   Genes: WP_034612621.1

9. 3-deoxy-manno-octulosonate-8-phosphatase, EC 3.1.3.45
   H2O + 3-Deoxy-D-manno-octulosonate 8-phosphate → 3-Deoxy-D-manno-2-octulosonate + Phosphate  (cytosol)
   Genes: WP_034612777.1

10. 3-deoxy-manno-octulosonate cytidylyltransferase, EC 2.7.7.38
   CTP + 3-Deoxy-D-manno-2-octulosonate → CMP-3-deoxy-D-manno-octulosonate + Diphosphate  (cytosol)
   Genes: WP_034613748.1

11. 3-deoxy-D-manno-octulosonic acid transferase, EC 2.4.99.12
   CMP-3-deoxy-D-manno-octulosonate + 2,3,2'3'-Tetrakis(beta-hydroxymyristoyl)-D-glucosaminyl-1,6-beta-D-glucosamine 1,4'-bisphosphate → CMP + H+ + KDO-lipid IV(A)  (cytosol)
   Genes: WP_034614857.1

12. 3-deoxy-D-manno-octulosonic acid transferase, EC 2.4.99.13
   CMP-3-deoxy-D-manno-octulosonate + KDO-lipid IV(A) → CMP + H+ + KDO(2)-lipid IV(A)  (cytosol)
   Genes: WP_034614857.1

13. Endotoxin Synthesis (lauroyl transferase), EC 2.3.1.241
   Dodecanoyl-ACP (n-C12:0ACP) + KDO(2)-lipid IV(A) → Acyl carrier protein + KDO(2)-lipid IV(A) with laurate  (cytosol)
   Genes: WP_034618268.1

14. UDP-N-acetylglucosamine acyltransferase, EC 2.3.1.129
   (R)-3-Hydroxytetradecanoyl-[acyl-carrier protein] + UDP-N-acetyl-D-glucosamine ⇌ Acyl carrier protein + UDP-3-O-(3-hydroxytetradecanoyl)-N-acetylglucosamine  (cytosol)
   Genes: WP_034612455.1 or (WP_034612455.1 and WP_034617387.1)

15. UDP-3-O-acetylglucosamine deacetylase, EC 3.5.1.108
   H2O + UDP-3-O-(3-hydroxytetradecanoyl)-N-acetylglucosamine → Acetate + UDP-3-O-(3-hydroxytetradecanoyl)-D-glucosamine  (cytosol)
   Genes: WP_034617065.1

16. UDP-3-O-(3-hydroxymyristoyl)glucosamine acyltransferase, EC 2.3.1.191
   (R)-3-Hydroxytetradecanoyl-[acyl-carrier protein] + UDP-3-O-(3-hydroxytetradecanoyl)-D-glucosamine → Acyl carrier protein + H+ + UDP-2,3-bis(3-hydroxytetradecanoyl)glucosamine  (cytosol)
   Genes: WP_034612460.1

17. Lipid A disaccaride synthase, EC 2.4.1.182
   2,3-Bis(3-hydroxytetradecanoyl)-beta-D-glucosaminyl 1-phosphate + UDP-2,3-bis(3-hydroxytetradecanoyl)glucosamine → H+ + Lipid A Disaccharide + UDP  (cytosol)
   Genes: WP_034612453.1

18. Tetraacyldisaccharide 4'kinase, EC 2.7.1.130
   ATP + Lipid A Disaccharide → ADP + H+ + 2,3,2'3'-Tetrakis(beta-hydroxymyristoyl)-D-glucosaminyl-1,6-beta-D-glucosamine 1,4'-bisphosphate  (cytosol)
   Genes: WP_034613753.1

19. UDP-sugar hydrolase, EC 3.6.1.54
   H2O + UDP-2,3-bis(3-hydroxytetradecanoyl)glucosamine → 2 H+ + 2,3-Bis(3-hydroxytetradecanoyl)-beta-D-glucosaminyl 1-phosphate + UMP  (cytosol)
   Genes: WP_034616253.1 or WP_034617121.1

20. Endotoxin Synthesis (myristoyl transferase), EC 2.3.1.243
   KDO(2)-lipid IV(A) with laurate + Myristoyl-ACP (n-C14:0ACP) → Acyl carrier protein + KDO(2)-lipid (A)  (cytosol)
   Genes: WP_034616775.1

21. Heptosyltransferase I (LPS core synthesis), EC 2.4
   ADP-L-glycero-D-manno-heptose + KDO(2)-lipid (A) → ADP + H+ + Heptosyl-kdo2-lipidA  (cytosol)
   Genes: WP_034616344.1

22. Heptosyltransferase II (LPS core synthesis), EC 2
   ADP-L-glycero-D-manno-heptose + Heptosyl-kdo2-lipidA → ADP + H+ + Heptosyl-heptosyl-kdo2-lipidA  (cytosol)
   Genes: WP_034614853.1 or WP_034616312.1

23. LPS heptose kinase I (LPS core synthesis)
   ATP + Heptosyl-heptosyl-kdo2-lipidA → ADP + H+ + Phospho-heptosyl-heptosyl-kdo2-lipidA  (cytosol)

24. Heptosyltransferase III (LPS core synthesis)
   ADP-L-glycero-D-manno-heptose + Phospho-heptosyl-heptosyl-kdo2-lipidA → ADP + H+ + Heptosyl-phospho-heptosyl-heptosyl-kdo2-lipidA  (cytosol)
   Genes: WP_034614853.1

25. LPS heptose kinase II (LPS core synthesis)
   ATP + Heptosyl-phospho-heptosyl-heptosyl-kdo2-lipidA → ADP + H+ + Phospho-heptosyl-phospho-heptosyl-heptosyl-kdo2-lipidA  (cytosol)

26. 3-deoxy-D-manno-octulosonic acid transferase III (LPS core biosynthesis)
   CMP-3-deoxy-D-manno-octulosonate + Phospho-heptosyl-phospho-heptosyl-heptosyl-kdo2-lipidA → CMP + H+ + Kdo-phospho-heptosyl-phospho-heptosyl-heptosyl-kdo2-lipidA  (cytosol)

27. Rhamnosyltransferase I (LPS core biosynthesis)
   DTDP-L-rhamnose + Kdo-phospho-heptosyl-phospho-heptosyl-heptosyl-kdo2-lipidA → DTDP + H+ + Inner core oligosaccharide lipid A (E coli)  (cytosol)

28. Glucosyltransferase I (LPS core synthesis)
   Inner core oligosaccharide lipid A (E coli) + UDPglucose → Glucosyl-inner core oligosaccharide lipid A + H+ + UDP  (cytosol)

29. Galactosyltransferase I (LPS core synthesis)
   Glucosyl-inner core oligosaccharide lipid A + UDPglucose → Galactosyl-glucosyl-inner core oligosaccharide lipid A + H+ + UDP  (cytosol)
   Genes: WP_034612630.1

30. Glucosyltransferase II (LPS core synthesis)
   Galactosyl-glucosyl-inner core oligosaccharide lipid A + UDPglucose → Glucosyl-galactosyl-glucosyl-inner core oligosaccharide lipid A + H+ + UDP  (cytosol)

31. Glucosyltransferase III (LPS core synthesis)
   Glucosyl-galactosyl-glucosyl-inner core oligosaccharide lipid A + UDPglucose → Glucosyl-glucosyl-galactosyl-glucosyl-inner core oligosaccharide lipid A + H+ + UDP  (cytosol)
   Genes: WP_034612190.1

32. Heptosyltransferase IV (LPS core synthesis), EC 2.4.1.56
   ADP-L-glycero-D-manno-heptose + Glucosyl-glucosyl-galactosyl-glucosyl-inner core oligosaccharide lipid A → ADP + Core oligosaccharide lipid A + H+  (cytosol)
   Genes: WP_034615365.1

33. Core oligosaccharide lipid A transport via ABC system (periplasm)
   ATP [cytosol] + Core oligosaccharide lipid A [cytosol] + H2O [cytosol] → ADP [cytosol] + H+ [cytosol] + Phosphate [cytosol] + Core oligosaccharide lipid A [periplasm]
   Genes: WP_034613755.1

34. Core oligosaccharide lipid A transport via ABC system (periplasm to extracellular)
   ATP [cytosol] + H2O [cytosol] + Core oligosaccharide lipid A [periplasm] → ADP [cytosol] + H+ [cytosol] + Phosphate [cytosol] + Core oligosaccharide lipid A [extracellular space]
   Genes: WP_034612879.1 and WP_034612882.1 and WP_034617044.1 and WP_034617046.1 and WP_034617049.1

35. Lipid A transport via ABC system (periplasm)
   ATP [cytosol] + H2O [cytosol] + KDO(2)-lipid (A) [cytosol] → ADP [cytosol] + H+ [cytosol] + Phosphate [cytosol] + KDO(2)-lipid (A) [periplasm]
   Genes: WP_034613240.1 or WP_034613755.1

36. Lipid A transport via ABC system (periplasm to extracellular)
   ATP [cytosol] + H2O [cytosol] + KDO(2)-lipid (A) [periplasm] → ADP [cytosol] + H+ [cytosol] + Phosphate [cytosol] + KDO(2)-lipid (A) [extracellular space]
   Genes: WP_034612879.1 and WP_034612882.1 and WP_034617044.1 and WP_034617046.1 and WP_034617049.1

37. Phosphoethanolamine transferase (c-C16:1)
   KDO(2)-lipid (A) + Phosphatidylethanolamine (dioctadec-11-enoyl, n-C18:1) → 1,2-Diacyl-sn-glycerol (dioctadec-11-enoyl, n-C18:1) + Phosphoethanolamine KDO(2)-lipid (A)  (periplasm)

38. Phosphoethanolamine lipid A transport via ABC system (periplasm to extracellular)
   ATP [cytosol] + H2O [cytosol] + Phosphoethanolamine KDO(2)-lipid (A) [periplasm] → ADP [cytosol] + H+ [cytosol] + Phosphate [cytosol] + Phosphoethanolamine KDO(2)-lipid (A) [extracellular space]
   Genes: WP_034612879.1 and WP_034612882.1 and WP_034617044.1 and WP_034617046.1 and WP_034617049.1

39. Endotoxin Synthesis (palmitoleoyl ACP)
   Cis-hexadec-9-enoyl-[acyl-carrier protein] (n-C16:1) + KDO(2)-lipid IV(A) → Acyl carrier protein + KDO(2)-lipid IV(A) with palmitoleoyl  (cytosol)

40. Endotoxin Synthesis (myristoyl transferase)
   KDO(2)-lipid IV(A) with palmitoleoyl + Myristoyl-ACP (n-C14:0ACP) → Acyl carrier protein + Cold adapted KDO(2)-lipid (A)  (cytosol)
   Genes: WP_034616775.1

41. Lipid (cold) A transport via ABC system (periplasm)
   ATP [cytosol] + H2O [cytosol] + Cold adapted KDO(2)-lipid (A) [cytosol] → ADP [cytosol] + H+ [cytosol] + Phosphate [cytosol] + Cold adapted KDO(2)-lipid (A) [periplasm]
   Genes: WP_034613755.1

42. Cold lipid A transport via ABC system (periplasm to extracellular)
   ATP [cytosol] + H2O [cytosol] + Cold adapted KDO(2)-lipid (A) [periplasm] → ADP [cytosol] + H+ [cytosol] + Phosphate [cytosol] + Cold adapted KDO(2)-lipid (A) [extracellular space]
   Genes: WP_034612879.1 and WP_034612882.1 and WP_034617044.1 and WP_034617046.1 and WP_034617049.1

43. Sedoheptulose 7-phosphate isomerase, EC 5.3.1.28
   Sedoheptulose 7-phosphate → D-Glycero-D-manno-heptose 7-phosphate  (cytosol)
   Genes: WP_034613539.1 or WP_034615896.1 or WP_034616723.1

44. D-glycero-D-manno-heptose 7-phosphate kinase
   ATP + D-Glycero-D-manno-heptose 7-phosphate → ADP + D-Glycero-D-manno-heptose 1,7-bisphosphate + H+  (cytosol)
   Genes: WP_034618266.1

45. D-glycero-D-manno-heptose 1,7-bisphosphate phosphatase
   D-Glycero-D-manno-heptose 1,7-bisphosphate + H2O → D-Glycero-D-manno-heptose 1-phosphate + Phosphate  (cytosol)
   Genes: WP_034612167.1

46. D-glycero-D-manno-hepose 1-phosphate adenyltransferase, EC 2.7.7.70
   ATP + D-Glycero-D-manno-heptose 1-phosphate + H+ → ADP-D-glycero-D-manno-heptose + Diphosphate  (cytosol)
   Genes: WP_034618266.1

47. ADP-D-glycero-D-manno-heptose epimerase, EC 5.1.3.20
   ADP-D-glycero-D-manno-heptose → ADP-L-glycero-D-manno-heptose  (cytosol)
   Genes: WP_034615280.1 or WP_034616305.1

48. Undecaprenyl phosphate transport (cytoplasm to periplasm)
   Undecaprenyl phosphate [periplasm] → Undecaprenyl phosphate [cytosol]